Organism: Chitinophaga silvisoli. Proteins placed by automatic annotation (unreviewed entries).

Sub-pathway: phosphatidylethanolamine from CDP-diacylglycerol
Step 2 of 2: phosphatidylserine decarboxylase (EC 4.1.1.65). Genes: psd (DXN04_08930, A0A3E1P5Q4)
  a 1,2-diacyl-sn-glycero-3-phospho-L-serine + H(+) = a 1,2-diacyl-sn-glycero-3-phosphoethanolamine + CO2 [RHEA:20828]

Pathway: phosphatidylethanolamine biosynthesis (phospholipid metabolism) in Chitinophaga silvisoli.
